One subsystem of EMBL GEMs Chryseobacterium daeguense DSM 19388, a genome-scale metabolic model of Chryseobacterium daeguense DSM 19388: 6 reactions and 7 genes.
The model file names no subsystems; reactions are grouped by the subsystem or pathway that their identifiers have in BiGG, VMH, KEGG or MetaCyc, so a group may be only a fragment of its pathway.

1. Glycerol-3-phosphate dehydrogenase (FAD), EC 1.1.99.5
   Flavin adenine dinucleotide oxidized + Glycerol 3-phosphate → Dihydroxyacetone phosphate + Flavin adenine dinucleotide reduced  (cytosol)
   Genes: WP_027381298.1

2. Gamma-hydroxybutyrate dehydrogenase (NADPH), EC 1.1.1.-, 1.1.1.
   H+ + Nicotinamide adenine dinucleotide phosphate - reduced + Succinic semialdehyde ⇌ Gamma-hydroxybutyrate + Nicotinamide adenine dinucleotide phosphate  (cytosol)
   Genes: WP_027379340.1

3. Isobutyryl-CoA mutase, EC 5.4.99.13
   Butanoyl-CoA ⇌ Isobutyryl-CoA  (cytosol)

4. Inositol 2-dehydrogenase, EC 1.1.1.18
   Myo-Inositol + Nicotinamide adenine dinucleotide → H+ + Nicotinamide adenine dinucleotide - reduced + 2-Inosose  (cytosol)

5. 3-oxoacid CoA-transferase (Succinyl-CoA: acetoacetate), EC 2.8.3.5
   Acetoacetate + Succinyl-CoA → Acetoacetyl-CoA + Succinate  (cytosol)
   Genes: WP_027378320.1 or WP_027378322.1 or (WP_027378320.1 and WP_027378322.1)

6. Fumarate reductase / succinate dehydrogenase (irreversible) (periplasmic, membrane potential dissipating)
   Menaquinone 8 [cytosol] + Succinate [cytosol] + 2 H+ [periplasm] → Fumarate [cytosol] + 2 H+ [cytosol] + Menaquinol 8 [cytosol]
   Genes: WP_027381373.1 and WP_027381374.1 and WP_027381375.1

Genes: WP_027381373.1, WP_027381374.1, WP_027381375.1, WP_027381298.1, WP_027379340.1, WP_027378320.1, WP_027378322.1

Subsystem: Central Metabolism